Organism: Dimorphilus gyrociliatus. Proteins placed by automatic annotation (unreviewed entries).

Sub-pathway: hypotaurine from L-cysteine
Step 1 of 2: cysteine dioxygenase (EC 1.13.11.20). Genes: DGYR_LOCUS12578 (A0A7I8WAM0)
  L-cysteine + O2 = 3-sulfino-L-alanine + H(+) [RHEA:20441]

Pathway: taurine biosynthesis (organosulfur biosynthesis) in Dimorphilus gyrociliatus.
